Organism: Photorhabdus cinerea. Proteins placed by automatic annotation (unreviewed entries).

Member: galactokinase (EC 2.7.1.6). Genes: galK (C5469_09495, A0A7X5QDF3)
  alpha-D-galactose + ATP = alpha-D-galactose 1-phosphate + ADP + H(+) [RHEA:13553]
Member: UDP-glucose--hexose-1-phosphate uridylyltransferase (EC 2.7.7.12). Genes: C5469_09490 (A0A7X5QDF7)
  alpha-D-galactose 1-phosphate + UDP-alpha-D-glucose = alpha-D-glucose 1-phosphate + UDP-alpha-D-galactose [RHEA:13989]
Member: UDP-glucose 4-epimerase (EC 5.1.3.2). Genes: galE (C5469_07580, A0A7X5THB6)
  UDP-alpha-D-glucose = UDP-alpha-D-galactose [RHEA:22168]

Pathway: galactose metabolism (carbohydrate metabolism) in Photorhabdus cinerea.
